Organism: Isorropodon fossajaponicum endosymbiont JTNG4, genome GCF_016592615.1 (Gammaproteobacteria); 1 of 46 orthologous groups of one pathway present.

- Cas6f, CRISPR-Cas system endoribonuclease Cas6f/Csy4, RAMP superfamily (COG5935): CVFO_RS01080 (WP_245394588.1, 112 aa)
Not found in this genome: Cas3 (COG1203), Csm5 (COG1332), Cmr4 (COG1336), Csm3 (COG1337), Cas2 (COG1343), Cas10 (COG1353), Cmr1 (COG1367), Csm2 (COG1421), Cas4 (COG1468), Csx1 (COG1517), Cas1 (COG1518), Csm4 (COG1567), Cas6 (COG1583), Cmr6 (COG1604), Cas5 (COG1688), Cmr3 (COG1769), Cas7 (COG1857), Cas3 (COG2254), Cmr5 (COG3337), Csa3 (COG3415), Cas9 (COG3513), Cas7 (COG3649), Csm6 (COG4006), Cas4 (COG4343), Cas6a (COG5551), Cas10d (COG5930), Cas12a (COG5931), Cas3f (COG5932), Cas5f (COG5933), Cas6e (COG5934), Cas7f (COG5936), Cas8a4 (COG5937), Cas8b1 (COG5938), Cas8b2 (COG5939), Cas8b3 (COG5940), Cas8c (COG5941), Cas8e (COG5942), Cas8f (COG5943), Cas8g1 (COG5944), Csb1gr7 (COG5945), Csb5gr5 (COG5946), Csc1gr5 (COG5947), Csc2gr7 (COG5948), Cse2gr11 (COG5949), Csx10gr5 (COG5950)

Pathway or system: CRISPR-Cas system.
